A KEGG organism pathway
Organism: Nocardioides aquaticus (Prokaryotes > Bacteria > Actinomycetota > Nocardioides)
Derived from the reference map by orthology, which does not show that the pathway is active here.

## Reaction sequence 1
Step 1: Propanoyl-CoA => (S)-Methylmalonyl-CoA. ATP + Propanoyl-CoA + HCO3- <=> ADP + Orthophosphate + (S)-Methylmalonyl-CoA (R01859, EC 6.4.1.3). Catalysed by acetyl-CoA/propionyl-CoA/long-chain acyl-CoA carboxylase, biotin carboxylase, biotin carboxyl carrier protein: accC (ENKNEFLB_01232), cfiB_2 (ENKNEFLB_02132), accA1_1 (ENKNEFLB_00104); acetyl-CoA/propionyl-CoA carboxylase carboxyl transferase subunit: accD6 (ENKNEFLB_02681); propionyl-CoA/long-chain acyl-CoA carboxylase carboxyl transferase subunit: accD5_1 (ENKNEFLB_01241); acyl-CoA carboxylase epsilon subunit: ENKNEFLB_01240.
Step 2: (S)-Methylmalonyl-CoA <=> (R)-Methylmalonyl-CoA. (R)-Methylmalonyl-CoA <=> (S)-Methylmalonyl-CoA (R02765, EC 5.1.99.1). Catalysed by methylmalonyl-CoA/ethylmalonyl-CoA epimerase: ENKNEFLB_01891.
Step 3: (R)-Methylmalonyl-CoA <=> Succinyl-CoA (R00833, EC 5.4.99.2). Catalysed by methylmalonyl-CoA mutase: mutA (ENKNEFLB_01197), mutB_1 (ENKNEFLB_01198).

## Further reactions
* Propanoyl-CoA <=> Propenoyl-CoA. Propanoyl-CoA + Oxygen <=> Propenoyl-CoA + Hydrogen peroxide (R12356, EC 1.3.3.6). Catalysed by acyl-CoA oxidase: carC_1 (ENKNEFLB_00564).
* Propenoyl-CoA <=> 3-Hydroxypropionyl-CoA. 3-Hydroxypropionyl-CoA <=> Propenoyl-CoA + H2O (R03045, EC 4.2.1.17). Catalysed by enoyl-CoA hydratase: echA8_2 (ENKNEFLB_01912); 3-hydroxyacyl-CoA dehydrogenase / enoyl-CoA hydratase / 3-hydroxybutyryl-CoA epimerase: fadJ (ENKNEFLB_04356).
* 3-Oxopropanoate => Acetyl-CoA. 3-Oxopropanoate + CoA + NAD+ <=> Acetyl-CoA + CO2 + NADH + H+ (R00705, EC 1.2.1.18, 1.2.1.27). Catalysed by malonate-semialdehyde dehydrogenase (acetylating) / methylmalonate-semialdehyde dehydrogenase: bauC (ENKNEFLB_00934).
* 3-Oxopropanoate => Acetyl-CoA. 3-Oxopropanoate + CoA + NADP+ <=> Acetyl-CoA + CO2 + NADPH + H+ (R00706, EC 1.2.1.18). Catalysed by malonate-semialdehyde dehydrogenase (acetylating) / methylmalonate-semialdehyde dehydrogenase: bauC.
* Propanoyl-CoA <=> Propionyladenylate. Propionyladenylate + CoA <=> AMP + Propanoyl-CoA (R00926, EC 6.2.1.1). Catalysed by acetyl-CoA synthetase: acsA_3 (ENKNEFLB_02128), acsA_1 (ENKNEFLB_00225), acsA_2 (ENKNEFLB_00400).
* Propionyladenylate <=> Propanoate. ATP + Propanoate <=> Diphosphate + Propionyladenylate (R01354, EC 6.2.1.1). Catalysed by acetyl-CoA synthetase: acsA_3, acsA_1, acsA_2.
* Thiamin diphosphate + 2-Oxobutanoate => 2-(alpha-Hydroxypropyl)thiamine diphosphate. 2-Oxobutanoate + Thiamin diphosphate <=> 2-(alpha-Hydroxypropyl)thiamine diphosphate + CO2 (R10996, EC 1.2.4.4). Catalysed by 2-oxoisovalerate dehydrogenase E1 component subunit alpha: bkdA (ENKNEFLB_04304); 2-oxoisovalerate dehydrogenase E1 component subunit beta: bkdB (ENKNEFLB_04303).
* 2-(alpha-Hydroxypropyl)thiamine diphosphate + Enzyme N6-(lipoyl)lysine <=> Enzyme N6-(S-propyldihydrolipoyl)lysine + Thiamin diphosphate (R10997, EC 1.2.4.4). Catalysed by 2-oxoisovalerate dehydrogenase E1 component subunit alpha: bkdA; 2-oxoisovalerate dehydrogenase E1 component subunit beta: bkdB.
* Enzyme N6-(S-propyldihydrolipoyl)lysine => Enzyme N6-(dihydrolipoyl)lysine + Propanoyl-CoA. Propanoyl-CoA + Enzyme N6-(dihydrolipoyl)lysine <=> CoA + Enzyme N6-(S-propyldihydrolipoyl)lysine (R10998, EC 2.3.1.168). Catalysed by 2-oxoisovalerate dehydrogenase E2 component (dihydrolipoyl transacylase): pdhC (ENKNEFLB_04302).
* Enzyme N6-(dihydrolipoyl)lysine => Enzyme N6-(lipoyl)lysine. Enzyme N6-(dihydrolipoyl)lysine + NAD+ <=> Enzyme N6-(lipoyl)lysine + NADH + H+ (R07618, EC 1.8.1.4). Catalysed by dihydrolipoyl dehydrogenase: lpdC (ENKNEFLB_01225), pdhD (ENKNEFLB_02973).
* beta-Alanine <=> 3-Oxopropanoate. beta-Alanine + 2-Oxoglutarate <=> 3-Oxopropanoate + L-Glutamate (R00908, EC 2.6.1.19). Catalysed by 4-aminobutyrate aminotransferase / (S)-3-amino-2-methylpropionate transaminase / 5-aminovalerate transaminase: gabT (ENKNEFLB_01443).
* Acetyl-CoA => Malonyl-CoA. ATP + Acetyl-CoA + HCO3- <=> ADP + Orthophosphate + Malonyl-CoA (R00742, EC 6.4.1.2). Catalysed by acetyl-CoA carboxylase biotin carboxyl carrier protein: ENKNEFLB_00138; acetyl-CoA/propionyl-CoA/long-chain acyl-CoA carboxylase, biotin carboxylase, biotin carboxyl carrier protein: accC, cfiB_2, accA1_1; acetyl-CoA/propionyl-CoA carboxylase carboxyl transferase subunit: accD6.
* (S)-Methylmalonate semialdehyde => Propanoyl-CoA. (S)-Methylmalonate semialdehyde + CoA + NAD+ <=> Propanoyl-CoA + CO2 + NADH + H+ (R00935, EC 1.2.1.27). Catalysed by malonate-semialdehyde dehydrogenase (acetylating) / methylmalonate-semialdehyde dehydrogenase: bauC.
* Succinate <=> Succinyl-CoA. ATP + Succinate + CoA <=> ADP + Orthophosphate + Succinyl-CoA (R00405, EC 6.2.1.5). Catalysed by succinyl-CoA synthetase alpha subunit: sucD (ENKNEFLB_01174); succinyl-CoA synthetase beta subunit: sucC (ENKNEFLB_01173).
* Propane-1,2-diol => Propanal. Propane-1,2-diol <=> Propanal + H2O (R02376, EC 4.2.1.28). Catalysed by propanediol dehydratase large subunit: dhaB_1 (ENKNEFLB_01151), dhaB_2 (ENKNEFLB_01645); propanediol dehydratase medium subunit: pduD_1 (ENKNEFLB_01152), pduD_3 (ENKNEFLB_01646); propanediol dehydratase small subunit: pduE_1 (ENKNEFLB_01150), pduE_2 (ENKNEFLB_01644).

The pathway described above: Propanoate metabolism - Nocardioides aquaticus
KEGG pathway naqu00640
Class: Metabolism > Carbohydrate metabolism

## Modules complete in this genome
* Propanoyl-CoA metabolism, propanoyl-CoA => succinyl-CoA (M00741)
